Anaplerotic Reactions in Shimazuella kribbensis DSM 45090
Subsystem of EMBL GEMs Shimazuella kribbensis DSM 45090, a genome-scale metabolic model of Shimazuella kribbensis DSM 45090. It holds 5 reactions and 5 genes.
The model file names no subsystems; reactions are grouped by the subsystem or pathway that their identifiers have in BiGG, VMH, KEGG or MetaCyc, so a group may be only a fragment of its pathway.

1. Malic enzyme (NAD), EC 1.1.1.39
   L-Malate + NAD+ => CO2 + NADH + Pyruvate  (cytosol)
   Genes: WP_028775984.1 or WP_028776968.1

2. Malic enzyme (NADP), EC 1.1.1.40
   L-Malate + NADP+ => CO2 + NADPH + Pyruvate  (cytosol)
   Genes: WP_028776968.1

3. Inorganic diphosphatase, EC 3.6.1.1
   H2O + Diphosphate => H+ + 2 Phosphate  (cytosol)
   Genes: WP_028775740.1

4. Phosphoenolpyruvate carboxylase, EC 4.1.1.31
   CO2 + H2O + Phosphoenolpyruvate => H+ + Oxaloacetate + Phosphate  (cytosol)
   Genes: WP_051271541.1

5. Phosphoenolpyruvate carboxykinase, EC 4.1.1.49
   ATP + Oxaloacetate => ADP + CO2 + Phosphoenolpyruvate  (cytosol)
   Genes: WP_028777847.1

Genes: WP_028775984.1, WP_028776968.1, WP_028775740.1, WP_051271541.1, WP_028777847.1